Multi-process regulation > TOR (Target Of Rapamycin) signalling > TORC complex > regulatory component LST8
Marchantia polymorpha, MapMan bin assignment (PLAZA 5.0)

Identifier: 27.10.1.3
Parent bin: Multi-process regulation > TOR (Target Of Rapamycin) signalling > TORC complex

Genes assigned to this bin (1):
- Mapoly0012s0149
